Organism: Spirodela polyrhiza
Source: MapMan bin assignment (PLAZA 5.0)

Genes assigned to this bin (1):
- Spipo16G0045800

MapMan bin: Chromatin organisation > nucleosome remodeling > INO80 chromatin remodeling complex > component IES6
Identifier: 12.4.3.4
Parent bin: Chromatin organisation > nucleosome remodeling > INO80 chromatin remodeling complex
